Protoporphyrin-IX biosynthesis in Sediminibacillus albus

Class: Porphyrin-containing compound metabolism. Proteins placed by automatic annotation (unreviewed entries).

Sub-pathway: 5-aminolevulinate from L-glutamyl-tRNA(Glu)
Step 1 of 2: glutamyl-tRNA reductase (EC 1.2.1.70). Genes: hemA (SAMN05216243_3062, A0A1G9BQK0)
  (S)-4-amino-5-oxopentanoate + tRNA(Glu) + NADP(+) = L-glutamyl-tRNA(Glu) + NADPH + H(+) [RHEA:12344]
Step 2 of 2: glutamate-1-semialdehyde 2,1-aminomutase (EC 5.4.3.8). Genes: hemL (SAMN05216243_2781, A0A1G9B2U9), hemL (SAMN05216243_3057, A0A1G9BPG6)
  (S)-4-amino-5-oxopentanoate = 5-aminolevulinate [RHEA:14265]

Sub-pathway: coproporphyrinogen-III from 5-aminolevulinate
Step 1 of 4: porphobilinogen synthase (EC 4.2.1.24). Genes: SAMN05216243_3058 (A0A1G9BPZ6)
  2 5-aminolevulinate = porphobilinogen + 2 H2O + H(+) [RHEA:24064]
Step 3 of 4: uroporphyrinogen-III synthase (EC 4.2.1.75). Genes: SAMN05216243_3059 (A0A1G9BPD1)
  hydroxymethylbilane = uroporphyrinogen III + H2O [RHEA:18965]
Step 4 of 4: uroporphyrinogen decarboxylase (EC 4.1.1.37). Genes: hemE (SAMN05216243_1292, A0A1G8XF16)
  uroporphyrinogen III + 4 H(+) = coproporphyrinogen III + 4 CO2 [RHEA:19865]
